Organism: Campylobacter sputorum subsp. sputorum. Proteins placed by automatic annotation (unreviewed entries).

Sub-pathway: L-tryptophan from chorismate
Step 2 of 5: anthranilate phosphoribosyltransferase (EC 2.4.2.18). Genes: trpD (NCTC12475_01446, A0A381DKW7)
  N-(5-phospho-beta-D-ribosyl)anthranilate + diphosphate = 5-phospho-alpha-D-ribose 1-diphosphate + anthranilate [RHEA:11768]
Step 3 of 5: phosphoribosylanthranilate isomerase (EC 5.3.1.24). Genes: trpF (NCTC12475_01447, A0A381DL73)
  N-(5-phospho-beta-D-ribosyl)anthranilate = 1-(2-carboxyphenylamino)-1-deoxy-D-ribulose 5-phosphate [RHEA:21540]
Step 4 of 5: indole-3-glycerol-phosphate synthase (EC 4.1.1.48). Genes: trpC (NCTC12475_00368, A0A381DHK9)
  1-(2-carboxyphenylamino)-1-deoxy-D-ribulose 5-phosphate + H(+) = (1S,2R)-1-C-(indol-3-yl)glycerol 3-phosphate + CO2 + H2O [RHEA:23476]
Step 5 of 5: tryptophan synthase (EC 4.2.1.20). Genes: trpB (NCTC12475_01449, A0A381DKJ7), trpA (NCTC12475_01450, A0A381DKJ8)
  (1S,2R)-1-C-(indol-3-yl)glycerol 3-phosphate + L-serine = D-glyceraldehyde 3-phosphate + L-tryptophan + H2O [RHEA:10532]

Pathway: L-tryptophan biosynthesis (amino-acid biosynthesis) in Campylobacter sputorum subsp. sputorum.
